A KEGG organism pathway
Organism: Plutella xylostella (diamondback moth) (Eukaryotes > Animals > Insects > Lepidoptera)
Derived from the reference map by orthology, which does not show that the pathway is active here.

Interactions and regulation (reference wiring, genes placed by orthology)
  LOC105390350 activates and inhibits N.
  N is linked to Su(H) via Notch intracellular domain.
  Su(H) binds Bx42.
  Su(H) induces expression of Hey.
  Tace activates N.
  numb inhibits N.
  The complex of aph-1 + Psn + pen-2 activates N.
  Gcn5 activates Su(H).
  HDAC1 inhibits Su(H).
  The complex of HDAC1 + Gro/LOC105398394 inhibits Su(H).
  The complex of HDAC1 + 105380590 [CIR] inhibits Su(H).

Genes
  LOC105390350 (105390350): fringe glycosyltransferase [K05948; EC 2.4.1.222]
  N (105398651): neurogenic locus Notch protein [K02599]
  Su(H) (105386947): suppressor of hairless protein isoform X2 [K06053]
  Hey (105390549): hairy/enhancer-of-split related with YRPW motif protein [K09091]
  numb (105384205): protein numb isoform X1 [K06057]
  Tace (105386060): ADAM 17-like protease [K06059; EC 3.4.24.86]
  Psn (105382417): presenilin homolog isoform X1 [K04505; EC 3.4.23.-]
  pen-2 (105398266): gamma-secretase subunit pen-2 [K06170]
  aph-1 (105382169): gamma-secretase subunit Aph-1 [K06172]
  Gcn5 (105380012): histone acetyltransferase KAT2A [K06062; EC 2.3.1.48]
  Bx42 (105383579): puff-specific protein Bx42 [K06063]
  LOC105398394 (105398394): protein groucho isoform X1 [K04497]
  Gro (105392762): protein groucho isoform X1 [K04497]
  105380590: corepressor interacting with RBPJ 1 [K06066]
  HDAC1 (105394770): histone deacetylase HDAC1 [K06067; EC 3.5.1.98]

Name of this pathway: Notch signaling pathway - Plutella xylostella (diamondback moth)
KEGG pathway pxy04330
Class: Environmental Information Processing > Signal transduction
